Organism: Cnemophilus loriae. Proteins placed by automatic annotation (unreviewed entries).

Sub-pathway: pyridoxine 5'-phosphate from D-erythrose 4-phosphate
Step 3 of 5: phosphoserine transaminase (EC 2.6.1.52). Genes: Psat1 (CNELOR_R01323, A0A7K8ARS5)
  O-phospho-L-serine + 2-oxoglutarate = 3-phosphooxypyruvate + L-glutamate [RHEA:14329]

Pathway: pyridoxine 5'-phosphate biosynthesis (cofactor biosynthesis) in Cnemophilus loriae.
